A KEGG organism pathway
Organism: Salinigranum rubrum (Prokaryotes > Archaea > Methanobacteriota > Salinigranum)
The steps and any description are KEGG's general ones. This genome's genes are matched to them by orthology.

Reactions:
  4,5-Dihydroxyphthalate => 3,4-Dihydroxybenzoate. 4,5-Dihydroxyphthalate <=> 3,4-Dihydroxybenzoate + CO2 (R01635, EC 4.1.1.55). Catalysed by 4,5-dihydroxyphthalate decarboxylase: C2R22_03385.
  4-Hydroxyphthalate => 3-Hydroxybenzoate. 4-Hydroxyphthalate <=> 3-Hydroxybenzoate + CO2 (R05375, EC 4.1.1.55). Catalysed by 4,5-dihydroxyphthalate decarboxylase: C2R22_03385.

Name of this pathway: Polycyclic aromatic hydrocarbon degradation - Salinigranum rubrum
KEGG pathway srub00624
Class: Metabolism > Xenobiotics biodegradation and metabolism
